Target: Phf8
Organism: Mus musculus (translated from human by orthology)
Identifier: Q80TJ7
Protein name: Histone lysine demethylase PHF8

Regulation collected from pathway and interaction resources:
- Cdk1 (Cyclin-dependent kinase 1) acts on Phf8 [HPRD, PhosphoSite, dbPTM, iPTMnet, phosphoELM; PMID 20622854, 23518351, 15302935, 19413330, 19690332]
- Cdc20 (Cell division cycle protein 20 homolog) inhibits Phf8 [SIGNOR; PMID 23979597]
- Cdk2 (Cyclin-dependent kinase 2) acts on Phf8 [PhosphoSite; PMID 25548279]
- Csnk2a1 (Casein kinase II subunit alpha) activates Phf8 [PhosphoSite, SIGNOR; PMID 33010150]
- Mapk1 (Mitogen-activated protein kinase 1) inhibits Phf8 [SIGNOR; PMID 28100697]
- Signalling regulators without a cited paper, each acts on Phf8: Chek1 [PhosphoSite, iPTMnet]
- Phosphorylation at Ser69 by Cdk1 [PhosphoSite, dbPTM; PMID 20622854]
- Phosphorylation at Ser120 by Cdk1 [HPRD, PhosphoSite, dbPTM, phosphoELM; PMID 15302935, 19413330, 19690332, 20622854]
- Phosphorylation at Ser817 by Csnk2a1 [PhosphoSite, SIGNOR; PMID 33010150]
- Phosphorylation at Ser843 by Cdk2 [PhosphoSite]
- Phosphorylation at Ser867 by Chek1 [PhosphoSite]
- Binding partners, no direction known: Zfp711 [HINT, IntAct, Lit-BM-17; PMID 20346720, 34356104]